One subsystem of EMBL GEMs Olsenella scatoligenes SK9K4, a genome-scale metabolic model of Olsenella scatoligenes SK9K4: 24 reactions and 12 genes.
The model file names no subsystems; reactions are grouped by the subsystem or pathway that their identifiers have in BiGG, VMH, KEGG or MetaCyc, so a group may be only a fragment of its pathway.

1. Chloride transport out via proton antiport (2:1) (periplasm)
   H+ [cytosol] + 2 Chloride [periplasm] => 2 Chloride [cytosol] + H+ [periplasm]
   Genes: WP_059054276.1

2. Iron (III) transport via ABC system (periplasm to cytoplasm), EC 3.6.3.30
   ATP [cytosol] + H2O [cytosol] + Fe3+ [periplasm] => ADP [cytosol] + Fe3+ [cytosol] + H+ [cytosol] + Phosphate [cytosol]
   Genes: WP_059054722.1 and WP_059054922.1 and WP_082667269.1

3. Fe-enterobactin transport via ABC system (periplasm), EC 3.6.3.34
   ATP [cytosol] + H2O [cytosol] + Fe-enterobactin [periplasm] => ADP [cytosol] + Fe-enterobactin [cytosol] + H+ [cytosol] + Phosphate [cytosol]

4. Fe-enterobactin reduction (Fe(III)-unloading)
   FADH2 + 2 Fe-enterobactin => 2 Enterochelin + FAD + 2 Fe2+ + 2 H+  (cytosol)

5. Iron (Fe+2) transport out via proton antiport (periplasm)
   Fe2+ [cytosol] + H+ [periplasm] => H+ [cytosol] + Fe2+ [periplasm]
   Genes: WP_059053261.1

6. Iron (II) transport via ABC system (periplasm)
   ATP [cytosol] + H2O [cytosol] + Fe2+ [periplasm] => ADP [cytosol] + Fe2+ [cytosol] + H+ [cytosol] + Phosphate [cytosol]
   Genes: WP_059053290.1

7. Enterochelin transport (secretion periplasm)
   Enterochelin [periplasm] + H+ [periplasm] => H+ [cytosol] + Enterochelin [extracellular space]

8. Potassium transport in via proton symport (periplasm)
   H+ [periplasm] + Potassium [periplasm] => H+ [cytosol] + Potassium [cytosol]
   Genes: WP_059053450.1

9. Magnesium (Mg+2) transport in/out via proton antiport (periplasm)
   2 H+ [cytosol] + Magnesium [periplasm] <=> Magnesium [cytosol] + 2 H+ [periplasm]

10. Magnesium (Mg+2) ABC transporter (ubtake, periplasm), EC 3.6.3.2
   ATP [cytosol] + H2O [cytosol] + Magnesium [periplasm] => ADP [cytosol] + H+ [cytosol] + Magnesium [cytosol] + Phosphate [cytosol]
   Genes: WP_059052597.1 or WP_059053394.1 or WP_059054760.1

11. Manganese (Mn+2) transport out via proton antiport (periplasm)
   Mn2+ [cytosol] + H+ [periplasm] => H+ [cytosol] + Mn2+ [periplasm]
   Genes: WP_059053261.1

12. Ammonia reversible transport (periplasm)
   Ammonium [periplasm] <=> Ammonium [cytosol]
   Genes: none (spontaneous)

13. Phosphate reversible transport via symport (periplasm)
   H+ [periplasm] + Phosphate [periplasm] <=> H+ [cytosol] + Phosphate [cytosol]
   Genes: WP_059055262.1

14. Salmochelin S4 Fe III transport via ABC system periplasm
   ATP [cytosol] + H2O [cytosol] + Salmochelin-S4-Fe-III [periplasm] => ADP [cytosol] + H+ [cytosol] + Phosphate [cytosol] + Salmochelin-S4-Fe-III [cytosol]

15. Salmochelin S4 Fe III reduction Fe III unloading
   FADH2 + 2 Salmochelin-S4-Fe-III => FAD + 2 Fe2+ + 2 H+ + 2 Salmochelin-S4  (cytosol)

16. Salmochelin S4 transport secretion periplasm
   H+ [periplasm] + Salmochelin-S4 [periplasm] => H+ [cytosol] + Salmochelin-S4 [extracellular space]

17. Zinc (Zn+2) ABC transporter, efflux (periplasm), EC 3.6.3.5
   ATP [cytosol] + H2O [cytosol] + Zinc [cytosol] => ADP [cytosol] + H+ [cytosol] + Phosphate [cytosol] + Zinc [periplasm]
   Genes: WP_082667172.1

18. Zinc (Zn+2) transport out via proton antiport (periplasm)
   Zinc [cytosol] + H+ [periplasm] => H+ [cytosol] + Zinc [periplasm]
   Genes: WP_059053261.1

19. Cadmium (Cd+2) transport out via proton antiport (periplasm)
   Cadmium [cytosol] + H+ [periplasm] => H+ [cytosol] + Cadmium [periplasm]
   Genes: WP_059053261.1

20. Cadmium (+2) transport in via permease (no H+)
   Cadmium [periplasm] => Cadmium [cytosol]

21. Cobalt (Co+2) transport out via proton antiport (periplasm)
   Co2+ [cytosol] + H+ [periplasm] => H+ [cytosol] + Co2+ [periplasm]
   Genes: WP_059053261.1

22. Cobalt transport in via permease (no H+)
   Co2+ [periplasm] => Co2+ [cytosol]

23. Nickle (Ni+2) transport out via proton antiport (periplasm)
   Nickel [cytosol] + H+ [periplasm] => H+ [cytosol] + Nickel [periplasm]
   Genes: WP_059053261.1

24. Nickel transport via ABC system (uptake, periplasm), EC 3.6.3.24
   ATP [cytosol] + H2O [cytosol] + Nickel [periplasm] => ADP [cytosol] + H+ [cytosol] + Nickel [cytosol] + Phosphate [cytosol]
   Genes: WP_059052597.1

Genes: WP_059053261.1, WP_059054276.1, WP_059053290.1, WP_059054722.1, WP_059054922.1, WP_082667269.1, WP_059053450.1, WP_059052597.1, WP_059053394.1, WP_059054760.1, WP_059055262.1, WP_082667172.1

Subsystem: Inorganic Ion Transport and Metabolism